Protein biosynthesis > aminoacyl-tRNA synthetase activities > aspartate-tRNA ligase
Panicum hallii, MapMan bin assignment (PLAZA 5.0)

Identifier: 17.2.4
Parent bin: Protein biosynthesis > aminoacyl-tRNA synthetase activities

Genes assigned to this bin (5):
- Pahal.3G450600
- Pahal.1G031600
- Pahal.5G476800
- Pahal.5G528050
- Pahal.5G528100
